Organism: Longimycelium tulufanense. Proteins placed by automatic annotation (unreviewed entries).

Sub-pathway: 2-hydroxy-3-oxobutyl phosphate from D-ribulose 5-phosphate
Step 1 of 1: 3,4-dihydroxy-2-butanone-4-phosphate synthase (EC 4.1.99.12); GTP cyclohydrolase II (EC 3.5.4.25). Genes: ribA (GCM10012275_47150, A0A8J3CBT7)
  D-ribulose 5-phosphate = (2S)-2-hydroxy-3-oxobutyl phosphate + formate + H(+) [RHEA:18457]
  GTP + 4 H2O = 2,5-diamino-6-hydroxy-4-(5-phosphoribosylamino)-pyrimidine + formate + 2 phosphate + 3 H(+) [RHEA:23704]

Sub-pathway: 5-amino-6-(D-ribitylamino)uracil from GTP
Step 1 of 4: GTP cyclohydrolase II (EC 3.5.4.25). Genes: ribA (GCM10012275_62240, A0A8J3FX45)
  GTP + 4 H2O = 2,5-diamino-6-hydroxy-4-(5-phosphoribosylamino)-pyrimidine + formate + 2 phosphate + 3 H(+) [RHEA:23704]
Step 2 of 4: diaminohydroxyphosphoribosylaminopyrimidine deaminase (EC 3.5.4.26); 5-amino-6-(5-phosphoribosylamino)uracil reductase (EC 1.1.1.193). Genes: ribD (GCM10012275_47130, A0A8J3CIC1)
  2,5-diamino-6-hydroxy-4-(5-phosphoribosylamino)-pyrimidine + H2O + H(+) = 5-amino-6-(5-phospho-D-ribosylamino)uracil + NH4(+) [RHEA:21868]
  5-amino-6-(5-phospho-D-ribitylamino)uracil + NADP(+) = 5-amino-6-(5-phospho-D-ribosylamino)uracil + NADPH + H(+) [RHEA:17845]

Sub-pathway: riboflavin from 2-hydroxy-3-oxobutyl phosphate and 5-amino-6-(D-ribitylamino)uracil
Step 1 of 2: 6,7-dimethyl-8-ribityllumazine synthase (EC 2.5.1.78). Genes: ribH (GCM10012275_47160, A0A8J3CIC3)
  (2S)-2-hydroxy-3-oxobutyl phosphate + 5-amino-6-(D-ribitylamino)uracil = 6,7-dimethyl-8-(1-D-ribityl)lumazine + phosphate + 2 H2O + H(+) [RHEA:26152]

Not placed at a step:
Other members. Genes: GCM10012275_42890 (A0A8J3FVF2)

Pathway: riboflavin biosynthesis (cofactor biosynthesis) in Longimycelium tulufanense.
